Organism: Hordeum vulgare
Source: MapMan bin assignment (PLAZA 5.0)

Coupled receptor (1):
Horvu_MOREX_7H01G185400

Heterotrimeric complex (9):
Horvu_MOREX_4H01G019800, Horvu_MOREX_5H01G103800, Horvu_MOREX_5H01G354200, Horvu_MOREX_5H01G552000, Horvu_MOREX_6H01G014700, Horvu_MOREX_6H01G127300, Horvu_MOREX_7H01G014200, Horvu_MOREX_7H01G030700, Horvu_MOREX_7H01G044400

MapMan bin: Multi-process regulation > G-protein-dependent signalling
Identifier: 27.9
Parent bin: Multi-process regulation
Child terms with annotated genes: Multi-process regulation > G-protein-dependent signalling > G-protein coupled receptor (GPCR) (1); Multi-process regulation > G-protein-dependent signalling > heterotrimeric G-protein complex (9)
